Iron-sulfur cluster biosynthesis in Providencia sneebia DSM 19967

Class: Cofactor biosynthesis. Proteins placed by automatic annotation (unreviewed entries).

Member: cysteine desulfurase (EC 2.8.1.7). Genes: iscS (OO7_12129, K8W551)
  (sulfur carrier)-H + L-cysteine = (sulfur carrier)-SH + L-alanine [RHEA:43892]
